# Phenylalanine, tyrosine and tryptophan biosynthesis - Pseudomonas sediminis
KEGG pathway psej00400
Organism: Pseudomonas sediminis (Prokaryotes > Bacteria > other Gammaproteobacteria > Pseudomonas)
Derived from the reference map by orthology, which does not show that the pathway is active here.
Class: Metabolism > Amino acid metabolism

## Shikimate pathway, phosphoenolpyruvate + erythrose-4P => chorismate (module M00022, complete in this genome)
Step 1: Phosphoenolpyruvate + D-Erythrose 4-phosphate => 2-Dehydro-3-deoxy-D-arabino-heptonate 7-phosphate. Phosphoenolpyruvate + D-Erythrose 4-phosphate + H2O <=> 2-Dehydro-3-deoxy-D-arabino-heptonate 7-phosphate + Orthophosphate (R01826, EC 2.5.1.54). Catalysed by 3-deoxy-7-phosphoheptulonate synthase: HNQ25_09820, HNQ25_12340, HNQ25_13275.
Step 2: 2-Dehydro-3-deoxy-D-arabino-heptonate 7-phosphate => 3-Dehydroquinate. 2-Dehydro-3-deoxy-D-arabino-heptonate 7-phosphate <=> 3-Dehydroquinate + Orthophosphate (R03083, EC 4.2.3.4). Catalysed by 3-dehydroquinate synthase: aroB (HNQ25_21780).
Step 3: 3-Dehydroquinate <=> 3-Dehydroshikimate. 3-Dehydroquinate <=> 3-Dehydroshikimate + H2O (R03084, EC 4.2.1.10). Catalysed by 3-dehydroquinate dehydratase II: HNQ25_02935, aroQ (HNQ25_05415), aroQ (HNQ25_20700).
Step 4: 3-Dehydroshikimate <=> Shikimate. Shikimate + NADP+ <=> 3-Dehydroshikimate + NADPH + H+ (R02413, EC 1.1.1.25). Catalysed by shikimate dehydrogenase: aroE (HNQ25_01145).
Step 5: Shikimate => Shikimate 3-phosphate. ATP + Shikimate <=> ADP + Shikimate 3-phosphate (R02412, EC 2.7.1.71). Catalysed by shikimate kinase: aroK (HNQ25_21785).
Step 6: Shikimate 3-phosphate <=> 5-O-(1-Carboxyvinyl)-3-phosphoshikimate. Phosphoenolpyruvate + Shikimate 3-phosphate <=> Orthophosphate + 5-O-(1-Carboxyvinyl)-3-phosphoshikimate (R03460, EC 2.5.1.19). Catalysed by cyclohexadieny/prephenate dehydrogenase / 3-phosphoshikimate 1-carboxyvinyltransferase: HNQ25_15010.
Step 7: 5-O-(1-Carboxyvinyl)-3-phosphoshikimate => Chorismate. 5-O-(1-Carboxyvinyl)-3-phosphoshikimate <=> Chorismate + Orthophosphate (R01714, EC 4.2.3.5). Catalysed by chorismate synthase: aroC (HNQ25_10945).

## Tryptophan biosynthesis, chorismate => tryptophan (module M00023, complete in this genome)
Step 1: Chorismate => Anthranilate. Chorismate + Ammonia <=> Anthranilate + Pyruvate + H2O (R00985, EC 4.1.3.27). Catalysed by anthranilate synthase component I: HNQ25_04675; anthranilate synthase component II: HNQ25_04680. Alternatively: Chorismate + L-Glutamine <=> Anthranilate + Pyruvate + L-Glutamate (R00986, EC 4.1.3.27). Catalysed by anthranilate synthase component I: HNQ25_04675; anthranilate synthase component II: HNQ25_04680.
Step 2: Anthranilate <=> N-(5-Phospho-D-ribosyl)anthranilate. N-(5-Phospho-D-ribosyl)anthranilate + Diphosphate <=> Anthranilate + 5-Phospho-alpha-D-ribose 1-diphosphate (R01073, EC 2.4.2.18). Catalysed by anthranilate phosphoribosyltransferase: trpD (HNQ25_04685).
Step 3: N-(5-Phospho-D-ribosyl)anthranilate <=> 1-(2-Carboxyphenylamino)-1-deoxy-D-ribulose 5-phosphate (R03509, EC 5.3.1.24). Catalysed by phosphoribosylanthranilate isomerase: HNQ25_14750.
Step 4: 1-(2-Carboxyphenylamino)-1-deoxy-D-ribulose 5-phosphate <=> Indoleglycerol phosphate. 1-(2-Carboxyphenylamino)-1-deoxy-D-ribulose 5-phosphate <=> Indoleglycerol phosphate + CO2 + H2O (R03508, EC 4.1.1.48). Catalysed by indole-3-glycerol phosphate synthase: trpC (HNQ25_04690).
Step 5: Indoleglycerol phosphate <=> L-Tryptophan. L-Serine + Indoleglycerol phosphate <=> L-Tryptophan + D-Glyceraldehyde 3-phosphate + H2O (R02722, EC 4.2.1.20). Catalysed by tryptophan synthase alpha chain: HNQ25_01085; tryptophan synthase beta chain: trpB (HNQ25_01080).

## Phenylalanine biosynthesis, chorismate => phenylpyruvate => phenylalanine (module M00024, complete in this genome)
Step 1: Chorismate <=> Prephenate (R01715, EC 5.4.99.5). Catalysed by chorismate mutase / prephenate dehydratase: pheA (HNQ25_15020).
Step 2: Prephenate => Phenylpyruvate. Prephenate <=> Phenylpyruvate + H2O + CO2 (R01373, EC 4.2.1.51). Catalysed by chorismate mutase / prephenate dehydratase: pheA.
Step 3: Phenylpyruvate <=> L-Phenylalanine. L-Phenylalanine + 2-Oxoglutarate <=> Phenylpyruvate + L-Glutamate (R00694, EC 2.6.1.1, 2.6.1.57, 2.6.1.9). Catalysed by aspartate aminotransferase: HNQ25_09045; histidinol-phosphate aminotransferase: HNQ25_15015, HNQ25_19825; aromatic-amino-acid transaminase: HNQ25_14890.

## Tyrosine biosynthesis, chorismate => arogenate => tyrosine (module M00040, complete in this genome)
Step 1: Chorismate <=> Prephenate. Reaction R01715 (pheA), as in step 1 of module M00024.
Step 2: Prephenate => L-Arogenate. Oxaloacetate + L-Arogenate <=> L-Aspartate + Prephenate (R01731, EC 2.6.1.57). Catalysed by aromatic-amino-acid transaminase: HNQ25_14890.
Step 3: L-Arogenate => L-Tyrosine. L-Arogenate + NAD+ <=> L-Tyrosine + CO2 + NADH + H+ (R00732, EC 1.3.1.43). Catalysed by cyclohexadieny/prephenate dehydrogenase / 3-phosphoshikimate 1-carboxyvinyltransferase: HNQ25_15010.

## Tyrosine biosynthesis, chorismate => HPP => tyrosine (module M00025, partly present)
Step 1: Chorismate <=> Prephenate. Reaction R01715 (pheA), as in step 1 of module M00024.
Step 2: Prephenate <=> 3-(4-Hydroxyphenyl)pyruvate. Prephenate + NAD+ <=> 3-(4-Hydroxyphenyl)pyruvate + CO2 + NADH + H+ (R01728, EC 1.3.1.12). Catalysed by cyclohexadieny/prephenate dehydrogenase / 3-phosphoshikimate 1-carboxyvinyltransferase: HNQ25_15010.
Step 3: 3-(4-Hydroxyphenyl)pyruvate <=> L-Tyrosine. L-Tyrosine + 2-Oxoglutarate <=> 3-(4-Hydroxyphenyl)pyruvate + L-Glutamate (R00734, EC 2.6.1.1, 2.6.1.57, 2.6.1.9). Catalysed by aspartate aminotransferase: HNQ25_09045; histidinol-phosphate aminotransferase: HNQ25_15015, HNQ25_19825; aromatic-amino-acid transaminase: HNQ25_14890.

## Further reactions
  L-Arogenate => L-Phenylalanine. L-Arogenate <=> L-Phenylalanine + H2O + CO2 (R00691, EC 4.2.1.51). Catalysed by chorismate mutase / prephenate dehydratase: pheA.
  3-Dehydroshikimate => 3,4-Dihydroxybenzoate. 3-Dehydroshikimate <=> 3,4-Dihydroxybenzoate + H2O (R01627, EC 4.2.1.118). Catalysed by 3-dehydroshikimate dehydratase: HNQ25_05400.
  Shikimate <=> 3-Dehydroshikimate. Shikimate + NAD+ <=> 3-Dehydroshikimate + NADH + H+ (R06847, EC 1.1.1.24). Catalysed by quinate/shikimate dehydrogenase (NAD+): HNQ25_05410.
  Indoleglycerol phosphate <=> Indole. Indoleglycerol phosphate <=> Indole + D-Glyceraldehyde 3-phosphate (R02340, EC 4.2.1.20). Catalysed by tryptophan synthase alpha chain: HNQ25_01085; tryptophan synthase beta chain: trpB.
  Indole => L-Tryptophan. L-Serine + Indole <=> L-Tryptophan + H2O (R00674, EC 4.2.1.20). Catalysed by tryptophan synthase alpha chain: HNQ25_01085; tryptophan synthase beta chain: trpB.
  L-Phenylalanine => L-Tyrosine. Tetrahydrobiopterin + L-Phenylalanine + Oxygen <=> Dihydrobiopterin + L-Tyrosine + H2O (R01795, EC 1.14.16.1). Catalysed by phenylalanine-4-hydroxylase: HNQ25_09055.
  Quinate <=> 3-Dehydroquinate. Quinate + NAD+ <=> 3-Dehydroquinate + NADH + H+ (R01872, EC 1.1.1.24). Catalysed by quinate/shikimate dehydrogenase (NAD+): HNQ25_05410.

## Modules complete in this genome
  Shikimate pathway, phosphoenolpyruvate + erythrose-4P => chorismate (M00022)
  Tryptophan biosynthesis, chorismate => tryptophan (M00023)
  Phenylalanine biosynthesis, chorismate => phenylpyruvate => phenylalanine (M00024)
  Tyrosine biosynthesis, chorismate => arogenate => tyrosine (M00040)
